Tetrahydrofolate interconversion in Streptomyces glebosus

Class: One-carbon metabolism. Proteins placed by automatic annotation (unreviewed entries).

Member: glycine hydroxymethyltransferase (EC 2.1.2.1). Genes: glyA_1 (Sgleb_22800, A0A640SRY9), glyA_2 (Sgleb_23900, A0A640SSB8), glyA_3 (Sgleb_28660, A0A640STQ0)
  (6R)-5,10-methylene-5,6,7,8-tetrahydrofolate + glycine + H2O = (6S)-5,6,7,8-tetrahydrofolate + L-serine [RHEA:15481]
Member: methylenetetrahydrofolate reductase (NADH) (EC 1.5.1.54); methylenetetrahydrofolate reductase [NAD(P)H] (EC 1.5.1.20). Genes: Sgleb_55490 (A0A640T3A4)
  (6S)-5-methyl-5,6,7,8-tetrahydrofolate + NAD(+) = (6R)-5,10-methylene-5,6,7,8-tetrahydrofolate + NADH + H(+) [RHEA:19821]
Member: methylenetetrahydrofolate dehydrogenase (NADP(+)) (EC 1.5.1.5); methenyltetrahydrofolate cyclohydrolase (EC 3.5.4.9). Genes: folD_2 (Sgleb_69320, A0A640TB53)
  (6R)-5,10-methylene-5,6,7,8-tetrahydrofolate + NADP(+) = (6R)-5,10-methenyltetrahydrofolate + NADPH [RHEA:22812]
  (6R)-5,10-methenyltetrahydrofolate + H2O = (6R)-10-formyltetrahydrofolate + H(+) [RHEA:23700]
Member: methenyltetrahydrofolate cyclohydrolase (EC 3.5.4.9); methylenetetrahydrofolate dehydrogenase (NADP(+)) (EC 1.5.1.5). Genes: folD_1 (Sgleb_29070, A0A640SV29)
  (6R)-5,10-methenyltetrahydrofolate + H2O = (6R)-10-formyltetrahydrofolate + H(+) [RHEA:23700]
  (6R)-5,10-methylene-5,6,7,8-tetrahydrofolate + NADP(+) = (6R)-5,10-methenyltetrahydrofolate + NADPH [RHEA:22812]
